A KEGG organism pathway
Organism: Flavobacterium channae (Prokaryotes > Bacteria > Bacteroidota > Flavobacterium)
Genes are placed on KEGG's reference pathway by orthology. The organism may not use every step.
Only part of this genome's gene assignments is listed here.

[Genes]
  mnmA (LOS89_04615): tRNA 2-thiouridine(34) synthase MnmA [K00566; EC 2.8.1.13]
  LOS89_08420: cysteine desulfurase [K04487; EC 2.8.1.7]

The pathway described above: Sulfur relay system - Flavobacterium channae
KEGG pathway fcb04122
Class: Genetic Information Processing > Folding, sorting and degradation
